hypermethioninemia pathway
Chlorocebus sabaeus, Rat Genome Database Pathway Ontology annotations

An inborn metabolic disorder resulting from alterations in the methionine cycle/metabolic pathway.

Identifier: PW:0001868
Synonyms: isolated persistent hypermethioninemia pathway; MAT deficiency pathway; MAT I/III deficiency pathway; methionine adenosyltransferase deficiency pathway; methionine adenosyltransferase I/III deficiency pathway
Parent terms: is a inborn error of amino acid metabolism pathway
Evidence codes: ISO sequence orthology

Genes annotated directly: ISO from SMPDB (19):
MAT2B BHMT MTAP MTR CTH MARS1 MTHFR DNMT1 SHMT1 SRM CBS MTFMT IL4I1 MAT2A AHCY CHDH MSRB3 AMD1 MSRB2
